Organism: Rugamonas fusca. Proteins placed by automatic annotation (unreviewed entries).

Member: UDP-glucose 4-epimerase (EC 5.1.3.2). Genes: galE (H3H36_19780, A0A7W2EKT9)
  UDP-alpha-D-glucose = UDP-alpha-D-galactose [RHEA:22168]

Pathway: galactose metabolism (carbohydrate metabolism) in Rugamonas fusca.
